Organism: Eubacterium hominis NSJ-61, genome GCA_014337235.1 (Erysipelotrichia); 11 of 21 orthologous groups of one pathway present.

- TufA, Translation elongation factor EF-Tu, a GTPase (COG0050): H9Q80_08615 (QNM13982.1, 394 aa)
- Pth, Peptidyl-tRNA hydrolase (COG0193; EC 3.1.1.29): H9Q80_06455 (QNM13585.1, 186 aa)
  an N-acyl-L-alpha-aminoacyl-tRNA + H2O = an N-acyl-L-amino acid + a tRNA + H(+)
- PrfA, Protein chain release factor RF1 (COG0216): H9Q80_01785 (QNM12709.1, 359 aa)
- Efp, Translation elongation factor P (EF-P)/translation initiation factor 5A (eIF-5A) (COG0231): H9Q80_17360 (QNM11987.1, 187 aa)
- Tsf, Translation elongation factor EF-Ts (COG0264): H9Q80_15940 (QNM11720.1, 296 aa)
- InfA, Translation initiation factor IF-1 (COG0361): H9Q80_03685 (QNM13068.1, 72 aa), H9Q80_08750 (QNM14008.1, 72 aa)
- FusA, Translation elongation factor EF-G, a GTPase (COG0480): H9Q80_08610 (QNM13981.1, 692 aa), H9Q80_11880 (QNM10974.1, 862 aa), H9Q80_12000 (QNM10990.1, 694 aa), H9Q80_13610 (QNM11289.1, 639 aa)
- InfB, Translation initiation factor IF-2, a GTPase (COG0532): H9Q80_16760 (QNM11875.1, 617 aa)
- GCD2, Translation initiation factor 2B subunit, eIF-2B alpha/beta/delta family (COG1184): H9Q80_08110 (QNM13892.1, 327 aa)
- PrfB, Protein chain release factor PrfB (COG1186): H9Q80_00825 (QNM12533.1, 366 aa)
- PrfC, Peptide chain release factor RF-3 (COG4108): H9Q80_17385 (QNM11992.1, 530 aa)
Not found in this genome: SUI1 (COG0023), InfC (COG0290), SUI2 (COG1093), eRF1 (COG1503), GCD7 (COG1601), TIF6 (COG1976), EFB1 (COG2092), SelB (COG3276), TEF1 (COG5256), GCD11 (COG5257)

Pathway or system: Translation factors.
